Cell adhesion molecules - Plectropomus leopardus (leopard coralgrouper)
KEGG pathway plep04514
Organism: Plectropomus leopardus (leopard coralgrouper) (Eukaryotes > Animals > Fishes > other Teleostei)
Projected from a reference pathway through KEGG orthologs, so not all of it need apply to this organism.
Class: Environmental Information Processing > Signaling molecules and interaction

Cell adhesion molecules (CAMs) are (glyco)proteins expressed on the cell surface and play a critical role in a wide array of biologic processes that include hemostasis, the immune response, inflammation, embryogenesis, and development of neuronal tissue. There are four main groups: the integrin family, the immunoglobulin superfamily, selectins, and cadherins. Membrane proteins that mediate immune cell–cell interactions fall into different categories, namely those involved in antigen recognition, costimulation and cellular adhesion. Furthermore cell-cell adhesions are important for brain morphology and highly coordinated brain functions such as memory and learning. During early development of the nervous system, neurons elongate their axons towards their targets and establish and maintain synapses through formation of cell-cell adhesions. Cell-cell adhesions also underpin axon-axon contacts and link neurons with supporting schwann cells and oligodendrocytes.

## Interactions and regulation (reference wiring, genes placed by orthology)
- cldn11b group (cldn11b, cldn34a, cldna, cldnf, cldn8.1, cldn8.2, cldn26, cldn5a, cldn12, cldn10c, cldn10l2, cldn18, cldn1, cldn19, cldn15la, cldn29, cldnd, cldn2, cldn7b, cldn23l, cldn11a, cldnk, cldni, cldn35, cldn5b, cldn23.1, cldn15a, cldn7a, cldn10a, cldn10e, cldnj, 121939400 [CLDN], 121939513 [CLDN], 121940927 [CLDN], 121941176 [CLDN], 121941428 [CLDN], 121941799 [CLDN], 121942792 [CLDN], 121943284 [CLDN], 121943448 [CLDN], 121943676 [CLDN], 121949360 [CLDN], 121949444 [CLDN], 121952164 [CLDN], 121952184 [CLDN], 121952344 [CLDN], 121952347 [CLDN], 121952987 [CLDN], 121954165 [CLDN], 121955135 [CLDN], 121962681 [CLDN], 121962909 [CLDN], 121964332 [CLDN], 121964350 [CLDN], 121965255 [CLDN], 121965790 [CLDN], 121966530 [CLDN]) binds cldn11b group.
- oclna/121964174 [OCLN] binds oclna/121964174 [OCLN].
- f11r.1 binds f11r.1 and the complex of itgb2 + zmp:0000001082.
- nectin3a/nectin3b binds nectin1a/nectin1b/121938948 [NECTIN1].
- cd86 activates 121962898 [CD28].
- 121941201 [ICOSLG]/121965159 [ICOSLG] activates 121962898 [CD28].
- vsir activates igsf11/121948913 [IGSF11]/zgc:165604.
- 121938545 [MHC1] group (121938545 [MHC1], 121940018 [MHC1], 121940327 [MHC1], 121940339 [MHC1], 121952122 [MHC1], 121957397 [MHC1], 121957398 [MHC1], 121957449 [MHC1], 121957451 [MHC1], 121957461 [MHC1], 121957482 [MHC1], 121957483 [MHC1], 121957484 [MHC1], 121957485 [MHC1], 121957486 [MHC1], 121957718 [MHC1], 121957719 [MHC1], 121957814 [MHC1], 121957815 [MHC1], 121966765 [MHC1]) activates cd8a/cd8b and 121953569 [TRBV]/121953574 [TRBV].
- f11r.1 binds jam2b/jam2a and jam3a/jam3b.
- jam3a/jam3b binds jam2b/jam2a and jam3a/jam3b.
- jam2b/jam2a binds jam2b/jam2a and jam3a/jam3b.
- esamb/esama binds esamb/esama.
- cdh5 binds cdh5.
- jam3a/jam3b binds the complex of itgb2 + 121958475 [ITGAM].
- cdh2/121962420 [CDH2] activates cdh2/121962420 [CDH2].
- l1cama/121947569 [L1CAM] binds ncam1b group (ncam1b, ncam3, ncam1a, ncam2a) and l1cama/121947569 [L1CAM].
- ncam1b group binds ncam1b group.
- cadm1b/cadm1a binds cadm1b/cadm1a.
- negr1 binds negr1.
- nfascb/nfasca binds the complex of cntnap1 + cntn1a/cntn1b.
- cntn2 binds the complex of cntnap2b/cntnap2a + cntn2.
- nectin1a/nectin1b/121938948 [NECTIN1] activates nectin1a/nectin1b/121938948 [NECTIN1].
- 121950180 [CDH1]/121954201 [CDH1]/121954283 [CDH1] activates 121950180 [CDH1]/121954201 [CDH1]/121954283 [CDH1].
- 121937711 [MHC2] group (121937711 [MHC2], 121939687 [MHC2], 121945156 [MHC2], 121945157 [MHC2], 121945675 [MHC2], 121945833 [MHC2], 121948798 [MHC2], 121955301 [MHC2], 121956551 [MHC2], 121956552 [MHC2], 121966187 [MHC2]) activates cd4-1 and 121953569 [TRBV]/121953574 [TRBV].
- pvrl2l/si:ch73-22o12.1 activates cd226.
- pecam1b/pecam1a binds pecam1b/pecam1a.
- cd99l2 binds cd99l2.
- The complex of itga9 + itgb1a activates vcam1b.
- vcam1b binds itga4.
- jam2b/jam2a binds the complex of itgb1a + itga4.
- The complex of itgb1a + itga4 activates vcam1b.
- lrrc4cb/lrrc4ca activates ntng1a/121951725 [NTNG1].
- lrrc4.2/lrrc4.1 activates ntng2b/121938514 [NTNG2].
- lrrc4ba/lrrc4bb activates ptprfb/ptprfa.
- mpz binds mpz.
- mag/121946099 [MAG]/121946250 [MAG] binds mag/121946099 [MAG]/121946250 [MAG].
- 121950180 [CDH1]/121954201 [CDH1]/121954283 [CDH1] binds 121950180 [CDH1]/121954201 [CDH1]/121954283 [CDH1].
- cdh2/121962420 [CDH2] binds cdh2/121962420 [CDH2].
- alcama/121943164 [ALCAM] binds 121958286 [CD6].
- jam3a/jam3b binds the complex of itgb2 + 121958475 [ITGAM].
- cd34/si:ch211-286o17.1 binds sell/sele.
- nrxn2a group (nrxn2a, nrxn3a, nrxn3b, nrxn1a, nrxn2b, 121954421 [NRXN]) activates nlgn1 group (nlgn1, nlgn3a, nlgn2b, nlgn3b, nlgn2a, nlgn4xa, 121949460 [NLGN]).
- ptprsb/ptprsa binds slitrk1 group (slitrk1, slitrk2, slitrk4, slitrk5b, slitrk5, slitrk6).
- ptprdb/121961980 [PTPRD] binds slitrk3a/121953532 [SLITRK3].
- pvrl2l/si:ch73-22o12.1 binds nectin3a/nectin3b.
- The complex of itgb2 + zmp:0000001082 activates cd226.
- pecam1b/pecam1a activates pecam1b/pecam1a.
- cntn1a/cntn1b activates nrcama group (nrcama, 121949755 [NRCAM], 121955852 [NRCAM], 121955853 [NRCAM]).
- ncam1b group activates ncam1b group.
- cadm3 binds cadm3.
- 121951210 [PTPRM] binds 121951210 [PTPRM].
- nfascb/nfasca binds the complex of cntnap1 + cntn1a/cntn1b.
- ptprc binds 121941469 [CD22] group (121941469 [CD22], 121941587 [CD22], 121941596 [CD22], 121942409 [CD22], 121942421 [CD22], 121942422 [CD22], 121942424 [CD22], 121945088 [CD22], si:dkey-24p1.1, 121945627 [CD22], si:dkey-33i11.1).
- l1cama/121947569 [L1CAM] activates l1cama/121947569 [L1CAM].
- cntn2 binds cntn2 and l1cama/121947569 [L1CAM].
- cntn2 binds the complex of cntnap2b/cntnap2a + cntn2.
- cdh4/121946868 [CDH4] activates cdh4/121946868 [CDH4].
- cdh15 binds cdh15.

## Genes
- 121937711: MHC class II antigen [K06752]
- cldn11b (121938007): claudin [K06087]
- sell (121938220): L-selectin-like [K06495]
- vtcn1 (121938504): immune costimulatory protein B7-H4 [K06747]
- 121938514: netrin-G2 [K16359]
- 121938545: MHC class I antigen [K06751]
- 121938761: syndecan 4 [K16338]
- 121938948: poliovirus receptor-related protein 1 [K06081]
- 121939400: claudin [K06087]
- 121939513: claudin [K06087]
- 121939687: MHC class II antigen [K06752]
- nectin1a (121939933): poliovirus receptor-related protein 1 [K06081]
- 121940018: MHC class I antigen [K06751]
- 121940327: MHC class I antigen [K06751]
- 121940339: MHC class I antigen [K06751]
- 121940927: claudin [K06087]
- cldn34a (121940964): claudin [K06087]
- negr1 (121940968): neuronal growth regulator 1 isoform X1 [K06775]
- nlgn1 (121941101): neuroligin-1 [K07378]
- 121941176: claudin [K06087]
- 121941201: inducible T-cell co-stimulator ligand [K06710]
- 121941428: claudin [K06087]
- 121941469: CD22 antigen [K06467]
- 121941587: CD22 antigen [K06467]
- 121941596: CD22 antigen [K06467]
- 121941799: claudin [K06087]
- zmp:0000001082 (121941905): LOW QUALITY PROTEIN: integrin alpha-D [K05718]
- ptprdb (121942001): protein tyrosine phosphatase receptor type Db [K06777; EC 3.1.3.48]
- pecam1b (121942007): platelet endothelial cell adhesion molecule-like [K06471]
- 121942409: CD22 antigen [K06467]
- 121942421: CD22 antigen [K06467]
- 121942422: CD22 antigen [K06467]
- 121942424: CD22 antigen [K06467]
- slitrk3a (121942783): SLIT and NTRK-like protein 3 [K25834]
- 121942792: claudin [K06087]
- cldna (121942795): claudin [K06087]
- nectin3a (121942796): poliovirus receptor-related protein 3 [K06592]
- cldnf (121943091): claudin f [K06087]
- 121943164: activated leukocyte cell adhesion molecule [K06547]
- ncam1b (121943235): neural cell adhesion molecule 1b isoform X1 [K06491]
- cadm1b (121943258): cell adhesion molecule 1b isoform X1 [K06781]
- 121943284: claudin [K06087]
- igsf11 (121943324): immunoglobulin superfamily member 11 [K06791]
- cldn8.1 (121943408): claudin-8 [K06087]
- 121943448: claudin [K06087]
- cldn8.2 (121943509): claudin [K06087]
- cd86 (121943533): CD86 antigen [K05413]
- esamb (121943658): endothelial cell-selective adhesion molecule [K06787]
- 121943676: claudin [K06087]
- jam3a (121943682): junctional adhesion molecule 3B [K06785]
- nectin1b (121943779): LOW QUALITY PROTEIN: nectin cell adhesion molecule 1b [K06081]
- cldn26 (121943958): putative claudin-24 [K06087]
- vsig8b (121944213): V-set and immunoglobulin domain-containing protein 8b [K06788]
- cldn5a (121944590): claudin 5a [K06087]
- lrrc4cb (121944983): netrin-G1 ligand [K07523]
- 121945088: CD22 antigen [K06467]
- ncam3 (121945101): neural cell adhesion molecule 1 [K06491]
- 121945156: MHC class II antigen [K06752]
- 121945157: MHC class II antigen [K06752]
- si:ch73-22o12.1 (121945257): poliovirus receptor homolog isoform X1 [K06531]
- cd4-1 (121945264): CD4-1 molecule [K06454]
- 121945282: tumor necrosis factor receptor superfamily member 5 [K03160]
- 121945485: syndecan 2 [K16336]
- si:dkey-24p1.1 (121945626): B-cell receptor CD22 [K06467]
- 121945627: CD22 antigen [K06467]
- 121945675: MHC class II antigen [K06752]
- 121945833: MHC class II antigen [K06752]
- cldn12 (121945945): claudin-12 [K06087]
- mag (121946039): myelin-associated glycoprotein isoform X1 [K06771]
- itga8 (121946070): integrin alpha-8 [K06584]
- 121946099: myelin associated glycoprotein [K06771]
- 121946250: myelin associated glycoprotein [K06771]
- si:dkey-33i11.1 (121946257): B-cell receptor CD22 isoform X1 [K06467]
- nfascb (121946479): neurofascin [K06757]
- neo1a (121946485): neogenin 1a isoform X1 [K06766]
- glg1a (121946703): Golgi apparatus protein 1 [K06816]
- l1cama (121946753): neural cell adhesion molecule L1.2 isoform X1 [K06550]
- 121946868: cadherin 4, type 1, R-cadherin [K06797]
- cd34 (121947429): uncharacterized protein si:dkey-261h17.1 [K06474]
- cd40 (121947530): tumor necrosis factor receptor superfamily member 5 isoform X1 [K03160]
- 121947569: L1 cell adhesion molecule [K06550]
- slitrk2 (121948080): SLIT and NTRK-like protein 2 [K25833]
- cdh15 (121948182): cadherin-15 isoform X1 [K06809]
- nlgn3a (121948343): neuroligin-3a [K07378]
- slitrk4 (121948561): SLIT and NTRK-like protein 4 [K25835]
- 121948798: MHC class II antigen [K06752]
- itgb2 (121948832): integrin beta-2 [K06464]
- itga6a (121948837): integrin alpha-6 isoform X1 [K06485]
- itga4 (121948858): integrin alpha-4 isoform X1 [K06483]
- 121948913: immunoglobulin superfamily, member 11 [K06791]
- slitrk5b (121949345): SLIT and NTRK-like protein 5 [K25836]
- 121949360: claudin [K06087]
- 121949444: claudin [K06087]
- 121949460: neuroligin [K07378]
- cldn10c (121949560): claudin [K06087]
- jam2b (121949583): junctional adhesion molecule 2b [K06735]
- cdh4 (121949585): cadherin 4, type 1, R-cadherin [K06797]
- cldn10l2 (121949590): claudin [K06087]
- 121949755: neuronal cell adhesion molecule [K06756]
- cntn1a (121949969): contactin 1 [K06759]
- 121950180: cadherin 1, type 1, E-cadherin [K05689]
- lrrc4.2 (121950440): leucine-rich repeat-containing protein 4.2 [K16351]
- lrrc4ca (121950484): leucine rich repeat containing 4C, genome duplicate a [K07523]
- 121950531: T-cell surface glycoprotein CD2 [K06449]
- si:ch211-286o17.1 (121950820): hematopoietic progenitor cell antigen CD34 [K06474]
- ptprfb (121951030): receptor-type tyrosine-protein phosphatase F [K05695; EC 3.1.3.48]
- mpz (121951138): myelin protein P0 isoform X1 [K06770]
- cadm3 (121951168): LOW QUALITY PROTEIN: cell adhesion molecule 3 [K06780]
- 121951210: receptor-type tyrosine-protein phosphatase mu [K05693; EC 3.1.3.48]
- cdh2 (121951429): cadherin-2 [K06736]
- ptprsb (121951460): receptor-type tyrosine-protein phosphatase S [K06778; EC 3.1.3.48]
- cldn18 (121951662): claudin-18 [K06087]
- 121951725: netrin-G1 [K07522]
- cldn1 (121951746): claudin-1 [K06087]
- cldn19 (121951755): claudin-19 isoform X1 [K06087]
- cntnap2b (121951780): contactin-associated protein-like 2b isoform X1 [K07380]
- cldn15la (121951977): claudin 15-like a [K06087]
- cntn2 (121952087): contactin-2 [K06760]
- nfasca (121952104): neurofascin homolog (chicken) a isoform X1 [K06757]
- zgc:165604 (121952105): immunoglobulin superfamily member 11 isoform X1 [K06791]
- 121952122: MHC class I antigen [K06751]
- 121952164: claudin [K06087]
- 121952184: claudin [K06087]
- alcama (121952246): CD166 antigen homolog A [K06547]
- 121952344: claudin [K06087]
- cldn29 (121952345): claudin [K06087]
- cldnd (121952346): claudin [K06087]
- 121952347: claudin [K06087]
- nrxn2a (121952418): neurexin 2a [K07377]
- cxadr (121952524): coxsackievirus and adenovirus receptor homolog [K06788]
- nectin1a (121952550): nectin cell adhesion molecule 1a isoform X1 [K06081]
- cadm1a (121952581): cell adhesion molecule 1a isoform X1 [K06781]
- ncam1a (121952613): neural cell adhesion molecule 1a isoform X1 [K06491]
- cldn2 (121952720): claudin-2 [K06087]
- nlgn2b (121952768): neuroligin-2b [K07378]
- esama (121952861): endothelial cell adhesion molecule a [K06787]
- cldn7b (121952960): claudin [K06087]
- nlgn3b (121952982): neuroligin-3b isoform X1 [K07378]
- 121952987: claudin [K06087]
- f11r.1 (121953024): junctional adhesion molecule 1 [K06089]
- jam3b (121953045): junctional adhesion molecule 3B [K06785]
- nectin3b (121953081): nectin-3-like protein [K06592]
- cldn23l (121953198): claudin-23 [K06087]
- nrxn3a (121953201): LOW QUALITY PROTEIN: neurexin 3a [K07377]
- 121953532: SLIT and NTRK-like protein 3 [K25834]
- 121953569: T-cell receptor beta chain V region [K10785]
- 121953574: T-cell receptor beta chain V region [K10785]
- cldn11a (121953887): claudin-11a [K06087]
- 121954165: claudin [K06087]
- 121954201: cadherin 1, type 1, E-cadherin [K05689]
- vsir (121954266): V-type immunoglobulin domain-containing suppressor of T-cell activation [K23268]
- 121954283: cadherin 1, type 1, E-cadherin [K05689]
- cdh5 (121954352): cadherin-5 [K06533]
- 121954421: neurexin [K07377]
- itga9 (121954488): integrin alpha-9 [K06585]
- cd8a (121954617): T-cell surface glycoprotein CD8 alpha chain [K06458]
- cd8b (121954651): T-cell surface glycoprotein CD8 alpha chain isoform X1 [K06459]
- 121955135: claudin [K06087]
- 121955301: MHC class II antigen [K06752]
- nrxn3b (121955302): neurexin [K07377]
- 121955380: syndecan 4 [K16338]
- 121955852: neuronal cell adhesion molecule [K06756]
- 121955853: neuronal cell adhesion molecule [K06756]
- cldnk (121956232): claudin k [K06087]
- 121956551: MHC class II antigen [K06752]
- 121956552: MHC class II antigen [K06752]
- cntnap1 (121956842): contactin-associated protein 1 [K07379]
- lrrc4ba (121956937): leucine-rich repeat-containing protein 4B [K16360]
- pecam1a (121957043): platelet endothelial cell adhesion molecule isoform X1 [K06471]
- cldni (121957149): claudin i [K06087]
- 121957397: MHC class I antigen [K06751]
- 121957398: MHC class I antigen [K06751]
- 121957449: MHC class I antigen [K06751]
- 121957451: MHC class I antigen [K06751]
- 121957461: MHC class I antigen [K06751]
- 121957482: MHC class I antigen [K06751]
- 121957483: MHC class I antigen [K06751]
- 121957484: MHC class I antigen [K06751]
- 121957485: MHC class I antigen [K06751]
- 121957486: MHC class I antigen [K06751]
- pvrl2l (121957648): PVR cell adhesion molecule related 2 like [K06531]
- 121957718: MHC class I antigen [K06751]
- 121957719: MHC class I antigen [K06751]
- itgb8 (121957740): integrin beta-8 [K06591]
- 121957814: MHC class I antigen [K06751]
- 121957815: MHC class I antigen [K06751]
- sdc2 (121957891): syndecan-2 [K16336]
- cldn35 (121957901): claudin [K06087]
- sdc3 (121958180): syndecan-3 [K16337]
- 121958286: T-cell surface glycoprotein CD6 [K06456]
- 121958475: integrin alpha-X-like [K06461]
- nrxn1a (121958587): neurexin 1a isoform X1 [K07377]
- lrrc4bb (121958800): leucine-rich repeat-containing protein 4B [K16360]
- si:ch211-241b2.5 (121959507): uncharacterized protein si:ch211-241b2.5 [K06745]
- vsig8a (121959597): V-set and immunoglobulin domain-containing protein 8a [K06788]
- ntng2b (121959794): netrin-G2 [K16359]
- cldn5b (121959975): claudin [K06087]
- cldn23.1 (121960101): claudin 23a [K06087]
- oclna (121960225): occludin [K06088]
- itgb1a (121960477): integrin beta 1 [K05719]
- ntng1a (121960527): netrin-G1 isoform X1 [K07522]
- cntnap2a (121960583): contactin-associated protein-like 2a [K07380]
- sdc4 (121960977): LOW QUALITY PROTEIN: syndecan-4 [K16338]
- cd226 (121961000): CD226 antigen isoform X1 [K06567]
- nrcama (121961237): LOW QUALITY PROTEIN: neuronal cell adhesion molecule a [K06756]
- lrrc4.1 (121961289): leucine-rich repeat-containing protein 4 [K16351]
- cntn1b (121961312): contactin 1b [K06759]
- nrxn2b (121961906): neurexin 2b [K07377]
- nlgn2a (121961976): neuroligin-2a [K07378]
- 121961980: receptor-type tyrosine-protein phosphatase delta [K06777; EC 3.1.3.48]
- cd99l2 (121962212): CD99 antigen-like protein 2 isoform X1 [K06520]
- cldn15a (121962257): LOW QUALITY PROTEIN: claudin-15a [K06087]
- cldn7a (121962285): claudin-7-A [K06087]
- 121962420: cadherin 2, type 1, N-cadherin [K06736]
- ptprfa (121962442): LOW QUALITY PROTEIN: protein tyrosine phosphatase receptor type Fa [K05695; EC 3.1.3.48]
- nlgn4xa (121962619): neuroligin 4 X-linked a [K07378]
- slitrk6 (121962623): SLIT and NTRK-like protein 6 [K25837]
- ncam2a (121962626): neural cell adhesion molecule 2-like [K06491]
- 121962681: claudin [K06087]
- jam2a (121962727): junctional adhesion molecule 2A isoform X1 [K06735]
- slitrk5 (121962810): SLIT and NTRK-like protein 5 [K25836]
- slitrk1 (121962881): SLIT and NTRK-like protein 1 [K25832]
- 121962898: CD28 antigen [K06470]
- 121962909: claudin [K06087]
- 121962937: T-cell surface glycoprotein CD2 [K06449]
- cldn10a (121962984): claudin-10a [K06087]
- cldn10e (121962985): claudin-10 [K06087]
- cd276 (121963992): CD276 antigen isoform X1 [K06746]
- 121964174: occludin [K06088]
- 121964332: claudin [K06087]
- 121964340: coxsackievirus and adenovirus receptor [K06788]
- 121964350: claudin [K06087]
- 121964685: tumor necrosis factor receptor superfamily member 5 [K03160]
- ptprc (121964910): receptor-type tyrosine-protein phosphatase C isoform X1 [K06478; EC 3.1.3.48]
- sele (121965100): L-selectin-like [K06495]
- 121965159: inducible T-cell co-stimulator ligand [K06710]
- 121965255: claudin [K06087]
- ptprsa (121965491): receptor-type tyrosine-protein phosphatase S isoform X1 [K06778; EC 3.1.3.48]
- cldnj (121965744): claudin j [K06087]
- vcam1b (121965750): vascular cell adhesion molecule 1 [K06527]
- 121965790: claudin [K06087]
- 121966187: MHC class II antigen [K06752]
- 121966530: claudin [K06087]
- 121966765: MHC class I antigen [K06751]

## Related pathways
- Adherens junction; Tight junction
